Photosynthesis > photophosphorylation > photosystem II > photosynthetic acclimation > non-photochemical quenching (NPQ) > qE/qZ-type quenching > pH-sensor protein (PsbS)
Fragaria vesca, MapMan bin assignment (PLAZA 5.0)

Identifier: 1.1.1.5.3.1.1
Parent bin: Photosynthesis > photophosphorylation > photosystem II > photosynthetic acclimation > non-photochemical quenching (NPQ) > qE/qZ-type quenching

Genes assigned to this bin (1):
- FvH4_2g26970
